Organism: Beta vulgaris
Source: PlantRegMap
Method: promoter scan with the factor's binding motif, no further support

Genes with the motif in their promoter (563):
Bv7_165250_ndeh, Bv4_093740_hnnp, Bv1_016180_pewc, Bv2_046650_xzdt, Bv6_137891z1842, Bv2_042010_hnmk, Bv5_112560_pgtd, Bv3_050690_qnkw, Bv2_038580_mqjs, Bv3_064650_ykdw, Bv2_043811z591, Bv5_125671z1748, Bv7_175810_xpad, Bv1_002520_txed, Bv2_037080_ecai, Bv7_161761z2326, Bv3_062780_rmep, Bv_033130_ujyk, Bv7_179411z2659, Bv9_222570_eppe, Bv9_218060_djfu, Bv1_013001z142, Bv8_199790_stmg, Bv8_192290_yrzr, Bv9_223580_ehrh,
Bv6_135340_ofuk, Bv4_087480_atoz, Bv4_081860_gthj, Bv9_203110_zafm, Bv7_165600_txoa, Bv1_006281z15, Bv8_190770_hutw, Bv2_025830_fmps, Bv9_215180_nrnk, Bv4_095331z1240, Bv5_119570_yood, Bv9_208590_puum, Bv5_104510_raea, Bv6_147310_dnqg, Bv3_060040_amhr, Bv_034471z4801, Bv9_205500_ygxk, Bv3_051210_euiy, Bv1_019640_wgyn, Bv9_205620_payo, Bv_002961z98, Bv6_148190_yuog, Bv4_081160_mtth, Bv9_219590_dzzi, Bv4_075980_knjf,
Bv4_085690_tazr, Bv_028281z2962, Bv1_021780_heut, Bv_031301z3773, Bv2_027780_rcgr, Bv3_052661z687, Bv3_060280_umsq, Bv8_201660_fhrj, Bv1_015400_itay, Bv_008671z267, Bv_000930_crae, Bv7_179300_xigr, Bv1_021850_tdax, Bv8_200240_opoe, Bv_036961z5744, Bv7_158000_okid, Bv8_180920_chnh, Bv5_104580_yzpy, Bv7_180390_yuwu, Bv6_142001z1950, Bv4_085040_wkeq, Bv8_197070_rddu, Bv4_085530_fpty, Bv4_083260_odkk, Bv5_109970_wohc,
Bv5_100910_diai, Bv_032861z4250, Bv4_074440_cmxc, Bv4_087340_qfen, Bv3_063040_udaq, Bv2_025060_dmph, Bv9_207011z3084, Bv4_094240_texx, Bv1_016440_cupi, Bv6_144431z2063, Bv4_084630_mioq, Bv9_209360_kxoh, Bv9_202520_ahsc, Bv7_156751z2268, Bv5_101180_jwkx, Bv7_159270_gadz, Bv7_158780_iznj, Bv7_163630_rdga, Bv1_002030_xere, Bv7_158680_sxkq, Bv6_154630_nrxr, Bv_008520_xfex, Bv_003840_pdsw, Bv8_187920_syei, Bv_008630_zneq,
Bv5_127150_wkgm, Bv6_148600_uduk, Bv6_145211z2088, Bv9_204780_rajo, Bv5_110900_drxa, Bv9_206710_cpyz, Bv5_101030_wmpz, Bv6_131420_diip, Bv_035800_muck, Bv7_162340_gxcf, Bv8_190940_hrft, Bv7_173610_otwr, Bv4_076670_zpks, Bv9_217250_izwy, Bv5_112930_tmdd, Bv7_176680_hhum, Bv7_166820_ehax, Bv4_072260_cjxc, Bv3_054691z696, Bv4_076281z949, Bv7_156820_ynuf, Bv5_098100_gnra, Bv8_190710_qkzy, Bv9_220870_zffs, Bv_011080_rgnn,
Bv5_102370_xiuh, Bv5_120690_mquo, Bv6_146400_eswg, Bv6_139791z1883, Bv1_008480_odhe, Bv7_170770_oant, Bv9_203070_njox, Bv5_124221z1699, Bv9_222750_sgig, Bv7_166181z2503, Bv2_038510_ariz, Bv6_155280_wyee, Bv6_136920_fggh, Bv1_012041z99, Bv5_113190_hhfu, Bv5_115310_quse, Bv2_039080_zunw, Bv1_002020_guiy, Bv3_060230_uweh, Bv_000941z25, Bv4_071870_fjng, Bv6_149880_yxod, Bv9_221630_ekot, Bv9_210410_sisg, Bv_037151z5842,
Bv4_087910_foda, Bv2_046970_eomw, Bv6_135410_kdus, Bv_025680_adyy, Bv1_000920_frfm, Bv8_185960_xwgd, Bv2_035250_xtct, Bv8_188031z2814, Bv5_099200_zpij, Bv6_147230_nfqu, Bv_011781z360, Bv3_058990_amoc, Bv2_042730_iwyh, Bv5_100500_xtgf, Bv1_016030_ijzu, Bv7_162161z2337, Bv3_053250_prmi, Bv3_057610_ycxm, Bv5_111760_ejfj, Bv8_194710_kpip, Bv6_145361z2096, Bv6_149540_qmwd, Bv3_050650_wehj, Bv_012900_zhot, Bv_014740_psea,
Bv6_146660_mcmc, Bv7_172280_mipw, Bv8_183900_xuqz, Bv6_154410_afou, Bv8_197960_xmqm, Bv3_062180_naqo, Bv3_049520_xzts, Bv8_191400_nexe, Bv8_182690_nphz, Bv_031581z3840, Bv4_080170_uzaq, Bv4_083470_nphg, Bv5_123951z1684, Bv8_190960_nnjy, Bv8_189220_fmgy, Bv4_074580_axws, Bv9_212330_axhy, Bv2_034590_nxfs, Bv1_012000_nozq, Bv6_143960_yapp, Bv4_095160_ycfz, Bv2_039241z510, Bv7_163841z2384, Bv_024481z2110, Bv6_136530_xszd,
Bv4_087811z1123, Bv9_222270_dhnx, Bv9_211530_duaj, Bv1_003210_psht, Bv2_037310_qqwg, Bv3_062150_rjzd, Bv8_189290_iucz, Bv7_169400_jzdq, Bv9_218970_rkaa, Bv_005181z159, Bv7_165100_yyzp, Bv4_074450_dtsk, Bv4_076830_grmi, Bv7_158590_ajqt, Bv5_124660_qmyg, Bv9_204020_mzyp, Bv_002970_mrqh, Bv6_136650_wmfk, Bv2_037250_hqse, Bv8_184361z2719, Bv2_034500_esgc, Bv6_138390_aijq, Bv2_046100_dcpq, Bv3_054730_qndh, Bv6_135130_jtuw,
Bv6_136470_opuc, Bv9_213170_wnyw, Bv1_009991z49, Bv7_177071z2615, Bv8_181230_oesd, Bv1_005840_jkqr, Bv7_165880_nito, Bv9_202720_pgxe, Bv6_154420_jjfn, Bv4_090150_gpni, Bv1_010440_wmet, Bv4_093860_etgh, Bv_008970_jjsa, Bv1_023290_auas, Bv1_000520_yixq, Bv6_134750_zufq, Bv5_124360_izhg, Bv3_055250_upod, Bv4_076120_zurh, Bv3_050190_rauf, Bv6_139770_nins, Bv2_034820_zhdh, Bv3_061710_eiwy, Bv2_029470_yanm, Bv9_211880_gxgz,
Bv1_018890_emiw, Bv1_009410_xxqn, Bv5_113800_ofqd, Bv3_053790_qsmm, Bv1_015530_npcq, Bv_004381z144, Bv3_058530_sxzq, Bv9_208680_dutx, Bv6_146390_yezp, Bv4_080831z968, Bv5_099280_kcth, Bv3_049940_asnn, Bv4_081751z979, Bv9_205780_tecc, Bv2_036931z419, Bv3_068070_dzsu, Bv7_178680_zshw, Bv3_062970_usen, Bv5_125510_rhwp, Bv2_027300_knuu, Bv1_013680_zuah, Bv5_104150_offc, Bv2_036611z403, Bv2_041480_cmtf, Bv1_004750_awgu,
Bv1_021650_xkfr, Bv3_056170_zstr, Bv8_192050_egsm, Bv1_020750_eghq, Bv8_184890_dece, Bv7_179830_ytkf, Bv7_159660_tunk, Bv9_214030_skfx, Bv3_050100_jiwx, Bv3_054030_hhhc, Bv9_223740_okne, Bv7_159050_xkyr, Bv_014300_zhgh, Bv5_111991z1550, Bv6_155721z2226, Bv8_193560_pdcc, Bv1_011391z84, Bv6_143901z2030, Bv_014621z481, Bv7_158190_jico, Bv4_073190_qhcc, Bv8_186980_jzqi, Bv7_172360_mykp, Bv4_097270_ronh, Bv4_075750_odxq,
Bv3_048621z679, Bv1_004790_geew, Bv4_083940_zjpq, Bv4_088990_hqhd, Bv8_198030_nykx, Bv3_069850_woai, Bv_023791z2017, Bv_033711z4540, Bv9_204480_rogr, Bv_018160_stns, Bv2_036670_ixed, Bv2_041700_thoh, Bv8_194870_wxzk, Bv2_039990_inkj, Bv5_115650_uyqq, Bv6_148830_cpog, Bv4_079410_tjnk, Bv2_043790_oacs, Bv5_114820_dhni, Bv9_211710_jxww, Bv1_013030_fxre, Bv8_181420_xgoj, Bv4_084100_eume, Bv5_112731z1586, Bv_019180_fawi,
Bv4_087270_fixp, Bv1_020510_fsru, Bv7_160880_ezta, Bv1_004410_iamy, Bv7_168290_dfwo, Bv4_082340_eeuz, Bv4_094220_rmff, Bv_040781z7581, Bv8_180970_ioka, Bv4_086540_udpe, Bv_015910_tsmk, Bv4_076170_escy, Bv7_169690_ayhu, Bv2_025821z331, Bv4_093360_hmky, Bv6_132400_qzuh, Bv1_023170_uzhz, Bv_006860_iixk, Bv7_160170_gcup, Bv2_032990_jeyh, Bv5_113051z1601, Bv5_111310_qxks, Bv6_146460_kekr, Bv6_143040_jady, Bv8_201600_sfdg,
Bv7_180100_husx, Bv8_200390_emfd, Bv3_068911z866, Bv3_063410_ixst, Bv_032831z4234, Bv6_135280_rgwu, Bv2_037790_txjy, Bv1_020771z263, Bv9_217850_iajk, Bv6_145480_uixj, Bv8_198360_iqoc, Bv_012790_tgpg, Bv2_024180_rznk, Bv3_053560_yhdc, Bv2_039100_tqks, Bv1_017560_qwhr, Bv9_211760_ymis, Bv7_168900_htsw, Bv4_095040_meid, Bv6_127900_qzuu, Bv7_179790_jpht, Bv8_188031z2815, Bv6_135061z1819, Bv2_045040_iqrn, Bv5_122980_zgno,
Bv1_021050_scwd, Bv1_015100_qsdk, Bv2_024650_phsq, Bv_027390_wjom, Bv4_078110_qxam, Bv7_162490_nwfx, Bv6_128760_zddo, Bv1_014820_xsjz, Bv4_094600_fkfs, Bv_001250_pikf, Bv5_121300_uhkr, Bv3_054310_oaan, Bv5_108430_ficp, Bv5_105200_ntma, Bv_005060_xrpy, Bv8_192400_wuit, Bv2_034580_eeiz, Bv4_091970_dzzw, Bv8_183210_dhhy, Bv6_152800_twfh, Bv8_188650_ocej, Bv2_045230_dzef, Bv5_117420_hpsr, Bv8_200180_sidr, Bv3_050140_hcdt,
Bv_012970_tpju, Bv8_196290_wwon, Bv2_035000_grct, Bv9_203380_dsry, Bv4_097350_okyu, Bv6_153590_qacq, Bv8_186411z2743, Bv2_043950_ccjd, Bv4_088000_uyjq, Bv6_151910_mapy, Bv4_074720_imyk, Bv5_114041z1615, Bv2_038010_xyjf, Bv6_142600_ghor, Bv3_068660_whgr, Bv3_062710_wdck, Bv2_038230_uakr, Bv8_198040_icon, Bv4_074150_zujz, Bv5_105950_zyde, Bv6_139150_ytdd, Bv9_212710_qsjg, Bv6_143560_pdjr, Bv5_099660_gots, Bv6_127440_daxq,
Bv6_150970_jgnf, Bv2_031890_ipwm, Bv_032631z4154, Bv4_082800_thds, Bv3_050520_siwe, Bv6_153150_dfqi, Bv4_084450_wzwk, Bv6_142300_uwjy, Bv4_076990_fzzr, Bv8_182830_zktg, Bv7_176610_wytg, Bv3_052950_qkjk, Bv7_162200_mpgo, Bv3_070421z922, Bv1_016230_gzsj, Bv1_011940_pegs, Bv6_153950_iwgm, Bv3_070330_maiw, Bv8_200761z2969, Bv3_068530_xwtn, Bv1_003100_eozj, Bv5_111421z1527, Bv7_179220_afmk, Bv3_062181z797, Bv7_159750_dsrt,
Bv3_062221z798, Bv5_117530_sxmu, Bv3_062490_shgt, Bv4_096870_ehkf, Bv9_218221z3321, Bv9_204440_pjsh, Bv2_032820_aziq, Bv9_205340_ncmj, Bv3_065800_axsn, Bv1_000620_ochx, Bv6_130940_ksdm, Bv1_013180_mzkc, Bv7_157650_ryeg, Bv8_190860_wgte, Bv4_077480_fxtu, Bv1_015281z225, Bv9_211030_encd, Bv6_147560_ztmg, Bv_012501z388, Bv9_221540_dxpk, Bv5_116800_tssy, Bv3_057681z732, Bv6_149760_yarj, Bv7_159010_tzwj, Bv4_087820_npxg,
Bv_002100_urjr, Bv6_139830_frdk, Bv1_000051z2, Bv2_026041z332, Bv6_142491z1974, Bv7_158140_ennr, Bv2_028590_ydxq, Bv1_011610_eyff, Bv5_109791z1452, Bv_008821z271, Bv3_048800_ozom, Bv_030241z3457, Bv_007770_urju, Bv2_025700_exow, Bv3_066750_ziig, Bv2_039731z533, Bv1_014650_mwwa, Bv5_104730_xsdz, Bv7_168700_cttf, Bv4_079290_khdf, Bv6_152060_mtae, Bv5_111850_mjdg, Bv8_184020_pfso, Bv_012710_imkj, Bv_028771z3064,
Bv_011560_xfpu, Bv5_114891z1628, Bv5_120110_jwon, Bv9_225721z3370, Bv4_073301z943, Bv5_123970_qfpc, Bv2_027690_sfxw, Bv1_011530_srfh, Bv1_008030_iwow, Bv7_168610_xxjt, Bv3_067650_ithk, Bv1_000530_ygsm, Bv7_158510_gwiz, Bv1_011150_mcco, Bv1_022410_neya, Bv7_168261z2568, Bv1_010240_yedn, Bv3_050340_fspe, Bv2_042330_zfxn, Bv_011090_asnf, Bv1_008270_onix, Bv4_072450_sdhp, Bv_013890_qozt, Bv6_131940_ajfs, Bv1_000770_asqi,
Bv2_037260_pgtf, Bv_037271z5878, Bv6_140910_eohc, Bv7_165921z2490, Bv5_111630_mdef, Bv2_043280_suqw, Bv7_166670_maiz, Bv8_181830_rswj, Bv6_153260_nnfj, Bv3_054650_cpgx, Bv8_197950_snpm, Bv4_086670_khde, Bv5_111440_pcpc, Bv8_195370_ofed, Bv4_074700_eewx, Bv7_178990_eizu, Bv_008770_zfnu, Bv6_139280_ymtp, Bv7_164711z2436, Bv_008540_puhq, Bv6_127220_napd, Bv9_203820_etre, Bv8_198660_ngds, Bv3_058820_ydif, Bv1_021821z293,
Bv8_189721z2882, Bv_009910_jcmg, Bv4_087940_yjiq, Bv1_002010_swde, Bv9_205380_pzcg, Bv9_220660_ijex, Bv_006350_msrg, Bv_015900_zszq, Bv4_093180_nknt, Bv_042810_cwow, Bv_039131z6739, Bv9_207750_rums, Bv4_094890_psos

Regulon: Bv_001400_entg targets
